Organism: Phaseolus vulgaris. PlantSEED functional roles with their genes and reactions; genes were assigned by protein similarity to curated Arabidopsis enzymes.

UDP-sulfoquinovose synthase (EC 3.13.1.1)
  genes: Phvul.001G127100.1
  H2O + UDP-6-sulfoquinovose => UDP-glucose + Sulfite
Omega-6 fatty acid desaturase (EC 1.14.19.-)
  genes: Phvul.003G156600.1, Phvul.001G142100.1, Phvul.007G259500.1, Phvul.007G023400.1
  O2 + Donor-H2 + Oleoyl-groups <=> 2 H2O + Acceptor + Linoleoyl-groups
  1-(9Z-octadecenoyl)-2-(7Z,10Z-hexadecadienoyl)-3-O-beta-D-galactosyl-sn-glycerol <=> 2 H+ + 1-(9Z,12Z-octadecadienoyl)-2-(7Z,10Z-hexadecadienoyl)-3-O-beta-D-galactosyl-sn-glycerol
  1-(9Z,12Z,15Z-octadecatrienoyl)-2-(7Z-hexadecenoyl)-3-O-beta-D-galactosyl-sn-glycerol <=> 2 H+ + 1-(9Z,12Z,15Z-octadecatrienoyl)-2-(7Z,10Z-hexadecadienoyl)-3-O-beta-D-galactosyl-sn-glycerol
  1-(9Z-octadecenoyl)-2-(7Z,10Z,13Z-hexadecatrienoyl)-3-O-beta-D-galactosyl-sn-glycerol <=> 2 H+ + 1-(9Z,12Z-octadecadienoyl)-2-(7Z,10Z,13Z-hexadecatrienoyl)-3-O-beta-D-galactosyl-sn-glycerol
  1-18:1-2-16:0-digalactosyldiacylglycerol <=> 2 H+ + 1-18:2-2-16:0-digalactosyldiacylglycerol
  1-(9Z-octadecenoyl)-2-(7Z-hexadecenoyl)-3-O-beta-D-galactosyl-sn-glycerol, <=> 2 H+ + 1-(9Z,12Z-octadecadienoyl)-2-(7Z-hexadecenoyl)-3-O-beta-D-galactosyl-sn-glycerol
  1-(9Z-octadecenoyl)-2-(7Z-hexadecenoyl)-3-O-beta-D-galactosyl-sn-glycerol, <=> 2 H+ + 1-(9Z-octadecenoyl)-2-(7Z,10Z-hexadecadienoyl)-3-O-beta-D-galactosyl-sn-glycerol
  1-(9Z-octadecenoyl)-2-(3E-hexadecenoyl)-sn-glycero-3-phospho-(1'-sn-glycerol) <=> 2 H+ + 1-(9Z,12Z-octadecadienoyl)-2-(3E-hexadecenoyl)-sn-glycero-3-phospho-(1'-sn-glycerol)
  1-(9Z,12Z-octadecadienoyl)-2-(7Z-hexadecenoyl)-3-O-beta-D-galactosyl-sn-glycerol <=> 2 H+ + 1-(9Z,12Z-octadecadienoyl)-2-(7Z,10Z-hexadecadienoyl)-3-O-beta-D-galactosyl-sn-glycerol
  1-(9Z-octadecenoyl)-2-hexadecanoyl-3-O-beta-D-galactosyl-sn-glycerol <=> 2 H+ + 1-(9Z,12Z-octadecadienoyl)-2-hexadecanoyl-3-O-beta-D-galactosyl-sn-glycerol
  1-18:1-2-16:0-phosphatidylglycerol <=> 2 H+ + 1-(9Z,12Z-octadecadienoyl)-2-hexadecanoyl-sn-glycero-3-phospho-(1'-sn-glycerol)
Omega-3 fatty acid desaturase (EC 1.14.19.-)
  genes: Phvul.010G076200.1, Phvul.008G098100.1, Phvul.006G068600.1, Phvul.008G260700.1
  1,2-(9Z,12Z-octadecadienoyl)-3-O-beta-D-galactosyl-sn-glycerol <=> 2 H+ + 1-(9Z,12Z-octadecadienoyl)-2-(9Z,12Z,15Z-octadecatrienoyl)-3-O-beta-D-galactosyl-sn-glycerol
  1-16:0-2-18:2-digalactosyldiacylglycerol <=> 2 H+ + 1-16:0-2-18:3-digalactosyldiacylglycerol
  1-(9Z,12Z-octadecadienoyl)-2-hexadecanoyl-3-O-beta-D-galactosyl-sn-glycerol <=> 2 H+ + 1-(9Z,12Z,15Z-octadecatrienoyl)-2-hexadecanoyl-3-O-beta-D-galactosyl-sn-glycerol
  1-(9Z,12Z-octadecadienoyl)-2-(7Z,10Z-hexadecadienoyl)-3-O-beta-D-galactosyl-sn-glycerol <=> 2 H+ + 1-(9Z,12Z,15Z-octadecatrienoyl)-2-(7Z,10Z-hexadecadienoyl)-3-O-beta-D-galactosyl-sn-glycerol
  1-(9Z,12Z-octadecadienoyl)-2-(9Z,12Z,15Z-octadecatrienoyl)-3-O-beta-D-galactosyl-sn-glycerol <=> 2 H+ + 1,2-(9Z,12Z,15Z-octadecatrienoyl)-3-O-beta-D-galactosyl-sn-glycerol
  1-18:2-2-16:0-digalactosyldiacylglycerol <=> 2 H+ + 1-18:3-2-16:0-digalactosyldiacylglycerol
  1-(9Z,12Z-octadecenoyl)-2-(9Z,12Z,15Z-octadecatrienoyl)-3-O-[alpha-D-galactosyl-(1->6)-O-beta-D-galactosyl]-sn-glycerol <=> 2 H+ + 1,2-(9Z,12Z,15Z-octadecatrienoyl)-3-O-[alpha-D-galactosyl-(1->6)-O-beta-D-galactosyl]-sn-glycerol
  1,2-(9Z,12Z-octadecadienoyl)-3-O-[alpha-D-galactosyl-(1->6)-O-beta-D-galactosyl]-sn-glycerol <=> 2 H+ + 1-18:3-2-18:2-digalactosyldiacylglycerol
  1-(9Z,12Z-octadecadienoyl)-2-(7Z-hexadecenoyl)-3-O-beta-D-galactosyl-sn-glycerol <=> 2 H+ + 1-(9Z,12Z,15Z-octadecatrienoyl)-2-(7Z-hexadecenoyl)-3-O-beta-D-galactosyl-sn-glycerol
  1,2-(9Z,12Z-octadecadienoyl)-3-O-[alpha-D-galactosyl-(1->6)-O-beta-D-galactosyl]-sn-glycerol <=> 2 H+ + 1-(9Z,12Z-octadecenoyl)-2-(9Z,12Z,15Z-octadecatrienoyl)-3-O-[alpha-D-galactosyl-(1->6)-O-beta-D-galactosyl]-sn-glycerol
  1-(9Z,12Z-octadecadienoyl)-2-(7Z,10Z-hexadecadienoyl)-3-O-beta-D-galactosyl-sn-glycerol <=> 2 H+ + 1-(9Z,12Z-octadecadienoyl)-2-(7Z,10Z,13Z-hexadecatrienoyl)-3-O-beta-D-galactosyl-sn-glycerol
  1-(9Z,12Z-octadecadienoyl)-2-hexadecanoyl-sn-glycero-3-phospho-(1'-sn-glycerol) <=> 2 H+ + 1-(9Z,12Z,15Z-octadecatrienoyl)-2-hexadecanoyl-sn-glycero-3-phospho-(1'-sn-glycerol)
  1-(9Z,12Z,15Z-octadecatrienoyl)-2-(7Z,10Z-hexadecadienoyl)-3-O-beta-D-galactosyl-sn-glycerol <=> 2 H+ + 1-(9Z,12Z,15Z-octadecatrienoyl)-2-(7Z,10Z,13Z-hexadecatrienoyl)-3-O-beta-D-galactosyl-sn-glycerol
  1-(9Z,12Z-octadecadienoyl)-2-(3E-hexadecenoyl)-sn-glycero-3-phospho-(1'-sn-glycerol) <=> 2 H+ + 1-(9Z,12Z,15Z-octadecatrienoyl)-2-(3E-hexadecenoyl)-sn-glycero-3-phospho-(1'-sn-glycerol)
  1,2-(9Z,12Z-octadecadienoyl)-3-O-beta-D-galactosyl-sn-glycerol <=> 2 H+ + 1-18:3-2-18:2-monogalactosyldiacylglycerol
  1-18:3-2-18:2-monogalactosyldiacylglycerol <=> 2 H+ + 1,2-(9Z,12Z,15Z-octadecatrienoyl)-3-O-beta-D-galactosyl-sn-glycerol
  1-(9Z-octadecenoyl)-2-(7Z,10Z-hexadecadienoyl)-3-O-beta-D-galactosyl-sn-glycerol <=> 2 H+ + 1-(9Z-octadecenoyl)-2-(7Z,10Z,13Z-hexadecatrienoyl)-3-O-beta-D-galactosyl-sn-glycerol
  1-18:3-2-18:2-digalactosyldiacylglycerol <=> 2 H+ + 1,2-(9Z,12Z,15Z-octadecatrienoyl)-3-O-[alpha-D-galactosyl-(1->6)-O-beta-D-galactosyl]-sn-glycerol
  1-(9Z,12Z-octadecadienoyl)-2-(7Z,10Z,13Z-hexadecatrienoyl)-3-O-beta-D-galactosyl-sn-glycerol <=> 2 H+ + 1-(9Z,12Z,15Z-octadecatrienoyl)-2-(7Z,10Z,13Z-hexadecatrienoyl)-3-O-beta-D-galactosyl-sn-glycerol
Palmitoyl-monogalactosyldiacylglycerol delta-7 desaturase (EC 1.14.19.-)
  genes: Phvul.010G156200.1
  1-(9Z,12Z-octadecadienoyl)-2-hexadecanoyl-3-O-beta-D-galactosyl-sn-glycerol <=> 2 H+ + 1-(9Z,12Z-octadecadienoyl)-2-(7Z-hexadecenoyl)-3-O-beta-D-galactosyl-sn-glycerol
  1-(9Z,12Z,15Z-octadecatrienoyl)-2-hexadecanoyl-3-O-beta-D-galactosyl-sn-glycerol <=> 2 H+ + 1-(9Z,12Z,15Z-octadecatrienoyl)-2-(7Z-hexadecenoyl)-3-O-beta-D-galactosyl-sn-glycerol
  1-(9Z-octadecenoyl)-2-hexadecanoyl-3-O-beta-D-galactosyl-sn-glycerol <=> 2 H+ + 1-(9Z-octadecenoyl)-2-(7Z-hexadecenoyl)-3-O-beta-D-galactosyl-sn-glycerol,
Digalactosyldiacylglycerol synthase (EC 2.4.1.241)
  genes: Phvul.001G195600.1, Phvul.008G069100.1
  1-(9Z,12Z-octadecadienoyl)-2-hexadecanoyl-3-O-beta-D-galactosyl-sn-glycerol + UDP-D-galactopyranose <=> UDP + H+ + 1-18:2-2-16:0-digalactosyldiacylglycerol
  1-(9Z-octadecenoyl)-2-hexadecanoyl-3-O-beta-D-galactosyl-sn-glycerol + UDP-D-galactopyranose <=> UDP + H+ + 1-18:1-2-16:0-digalactosyldiacylglycerol
  1-(9Z,12Z,15Z-octadecatrienoyl)-2-hexadecanoyl-3-O-beta-D-galactosyl-sn-glycerol + UDP-D-galactopyranose <=> UDP + H+ + 1-18:3-2-16:0-digalactosyldiacylglycerol
Monogalactosyldiacylglycerol synthase (EC 2.4.1.46)
  genes: Phvul.003G171300.1, Phvul.001G042600.1
  UDP-galactose + 1,2-Diacyl-sn-glycerol <=> UDP + H+ + D-Galactosyl-12-diacyl-glycerols
UDP-sulfoquinovose:DAG sulfoquinovosyltransferase (EC 2.4.1.-)
  genes: Phvul.010G005100.1, Phvul.008G106900.1
  UDP-6-sulfoquinovose + 1,2-Diacyl-sn-glycerol <=> UDP + H+ + SULFOQUINOVOSYLDIACYLGLYCEROL

PlantSEED subsystem: Glycosylglycerides biosynthesis.
Class: Lipids
MetaCyc pathways covered: galactolipid biosynthesis I; glycolipid desaturation; sulfoquinovosyl diacylglycerol biosynthesis